Coenzyme metabolism > chlorophyll metabolism > chlorophyll biosynthesis > Mg-protoporphyrin IX monomethylester cyclase complex > catalytic component CRD1
Miscanthus sinensis, MapMan bin assignment (PLAZA 5.0)

Identifier: 7.13.1.3.1
Parent bin: Coenzyme metabolism > chlorophyll metabolism > chlorophyll biosynthesis > Mg-protoporphyrin IX monomethylester cyclase complex

Genes assigned to this bin (2):
- Misin05G129500
- Misin06G112500
